Methylamine degradation in Sphingomonas ginkgonis

Class: One-carbon metabolism. Proteins placed by automatic annotation (unreviewed entries).

Other members. Genes: HMF7854_15325 (A0A3R9WL50)
